Aacs
Organism: Rattus norvegicus (translated from human by orthology)
Identifier: Q9JMI1
Protein name: Acetoacetyl-CoA synthetase

Regulation collected from pathway and interaction resources:
1. Srebf2 induces transcription of Aacs [ExTRI, NTNU.Curated; PMID 22985732]
2. Tp63 (Tumor protein 63) induces transcription of Aacs [HTRI, HTRIdb, DoRothEA confidence D; PMID 17521434]